# Taurine and hypotaurine metabolism - Prevotella multiformis
KEGG pathway pmuf00430
Organism: Prevotella multiformis (Prokaryotes > Bacteria > Bacteroidota > Prevotella)
Genes are placed on KEGG's reference pathway by orthology. The organism may not use every step.
Only part of this genome's gene assignments is listed here.
Class: Metabolism > Metabolism of other amino acids

## Phosphate acetyltransferase-acetate kinase pathway, acetyl-CoA => acetate (module M00579, complete in this genome)
Step 1: Acetyl-CoA <=> Acetyl phosphate. Acetyl-CoA + Orthophosphate <=> CoA + Acetyl phosphate (R00230, EC 2.3.1.8). Catalysed by phosphate acetyltransferase: pta (J4864_05895).
Step 2: Acetyl phosphate <=> Acetate. ATP + Acetate <=> ADP + Acetyl phosphate (R00315, EC 2.7.2.1). Catalysed by acetate kinase: J4864_05900.

## Modules complete in this genome
  Phosphate acetyltransferase-acetate kinase pathway, acetyl-CoA => acetate (M00579)
